FMN biosynthesis in Nibribacter ruber

Class: Cofactor biosynthesis. Proteins placed by automatic annotation (unreviewed entries).

Sub-pathway: FMN from riboflavin (ATP route)
Step 1 of 1: riboflavin kinase (EC 2.7.1.26); FAD synthase (EC 2.7.7.2). Genes: GU926_01280 (A0A6P1NSZ5)
  riboflavin + ATP = FMN + ADP + H(+) [RHEA:14357]
  FMN + ATP + H(+) = FAD + diphosphate [RHEA:17237]
